Propanoate degradation in Microbacterium hatanonis

Class: Organic acid metabolism. Proteins placed by automatic annotation (unreviewed entries).

Member: aconitate hydratase (EC 4.2.1.3). Genes: acnA (FVP77_06380, A0A5C8I5A6)
  citrate = D-threo-isocitrate [RHEA:10336]
Member: methylisocitrate lyase (EC 4.1.3.30). Genes: prpB (FVP77_13675, A0A5C8HY87)
  (2S,3R)-3-hydroxybutane-1,2,3-tricarboxylate = pyruvate + succinate [RHEA:16809]
Member: 3-isopropylmalate dehydratase (EC 4.2.1.33). Genes: leuC (FVP77_07830, A0A5C8I2K7)
  (2R,3S)-3-isopropylmalate = (2S)-2-isopropylmalate [RHEA:32287]
